AGORA2 Pyramidobacter piscolens W5455: Glycerophospholipid metabolism
Organism: Pyramidobacter piscolens W5455
135 reactions and 16 genes.
Reactions are grouped by the subsystem they have in other AGORA2 strains.

1. S-adenosylhomocysteine nucleosidase (AHCYSNS), EC 3.2.2.9
   S-Adenosyl-L-homocysteine + H2O => Adenine + S-Ribosyl-L-homocysteine  (cytoplasm)

2. 14-methyl-hexa-decanoyl-ACP[acyl-carrier-protein] transferase (AIHPDCOATA), EC 2.3.1.180
   14-methyl-hexa-decanoyl-ACP + CoA <=> acyl carrier protein + fa12coa,Anteiso-C17:0 CoA Anteisoheptadecanoyl-CoA  (cytoplasm)
   Genes: g.1034.peg.6

3. 2-methylbutanoyl-CoA[acyl-carrier-protein] transferase (2MBCOATA), EC 2.3.1.180
   2-methylbutanoyl-CoA(4-) + acyl carrier protein <=> 2-methylbutanoyl-ACP,2-methylbutyryl-ACP + CoA  (cytoplasm)
   Genes: g.1034.peg.6

4. 12-methyl-tetra-decanoyl-ACP[acyl-carrier-protein] transferase (AIPDCOATA), EC 2.3.1.180
   12-methyl-tetra-decanoyl-ACP + CoA <=> acyl carrier protein + fa4coa,Anteiso-C15:0 CoA Anteisopentadecanoyl-CoA  (cytoplasm)
   Genes: g.1034.peg.6

5. 2-methylpropionyl-CoA[acyl-carrier-protein] transferase (IBCOATA), EC 2.3.1.180
   acyl carrier protein + isobutyryl-CoA(4-) <=> 2-methylpropionyl-ACP,isobutyryl-ACP + CoA  (cytoplasm)
   Genes: g.1034.peg.6

6. 14-methyl-pentadecanoyl-ACP[acyl-carrier-protein] transferase (IHDCOATA), EC 2.3.1.180
   14-methyl-pentadecanoyl-ACP + CoA <=> acyl carrier protein + fa6coa,Iso-C16:0 CoA Isohexadecanoyl-CoA  (cytoplasm)
   Genes: g.1034.peg.6

7. 15-methyl-hexa-decanoyl-ACP[acyl-carrier-protein] transferase (IHPDCOATA), EC 2.3.1.180
   15-methyl-hexa-decanoyl-ACP + CoA <=> acyl carrier protein + fa11coa, Iso-C17:0 CoA Isoheptadecanoyl-CoA  (cytoplasm)
   Genes: g.1034.peg.6

8. 13-methyl-tetra-decanoyl-ACP[acyl-carrier-protein] transferase (IPDCOATA), EC 2.3.1.180
   13-methyl-tetra-decanoyl-ACP + CoA <=> acyl carrier protein + fa3coa,Iso-C15:0 CoA Isopentadecanoyl-CoA  (cytoplasm)
   Genes: g.1034.peg.6

9. 12-methyl-tridecanoyl-ACP[acyl-carrier-protein] transferase (ITDCOATA), EC 2.3.1.180
   12-methyl-tridecanoyl-ACP + CoA <=> acyl carrier protein + fa1coa,Iso-C14:0 CoA Isotetradecanoyl-CoA  (cytoplasm)
   Genes: g.1034.peg.6

10. 3-methylbutanoyl-CoA[acyl-carrier-protein] transferase (IVCOATA), EC 2.3.1.180
   acyl carrier protein + Isovaleryl-CoA <=> 3-methylbutanoyl-ACP,isovaleryl-ACP + CoA  (cytoplasm)
   Genes: g.1034.peg.6

11. hexadecanoyl-ACP[acyl-carrier-protein] transferase (PMTCOATA), EC 2.3.1.180
   CoA + Palmitoyl-ACP (n-C16:0ACP) <=> acyl carrier protein + Palmitoyl-CoA (n-C16:0CoA)  (cytoplasm)
   Genes: g.1034.peg.6

12. stearyl-ACP[acyl-carrier-protein] transferase (STCOATA), EC 2.3.1.180
   CoA + Octadecanoyl-ACP (n-C18:0ACP) <=> acyl carrier protein + Stearoyl-CoA (n-C18:0CoA)  (cytoplasm)
   Genes: g.1034.peg.6

13. tetradecanoyl-ACP[acyl-carrier-protein] transferase (TDCOATA), EC 2.3.1.180
   CoA + Myristoyl-ACP (n-C14:0ACP) <=> acyl carrier protein + Tetradecanoyl-CoA (n-C14:0CoA)  (cytoplasm)
   Genes: g.1034.peg.6

14. myristoyl-1-acylglycerol-3-phosphate O-acyltransferase (ACOAAGPAT140), EC 2.3.1.51
   1-tetradecanoyl-sn-glycerol 3-phosphate + Tetradecanoyl-CoA (n-C14:0CoA) => CoA + 1,2-ditetradecanoyl-sn-glycerol 3-phosphate  (cytoplasm)
   Genes: g.1034.peg.2017

15. CDP-diacylglycerol synthetase (n-C14:0) (DASYN140), EC 2.7.7.41
   CTP + H+ + 1,2-ditetradecanoyl-sn-glycerol 3-phosphate => CDP-1,2-ditetradecanoylglycerol + Diphosphate  (cytoplasm)
   Genes: g.1034.peg.414

16. Phosphatidylglycerol synthase (n-C14:0) (PGSA140), EC 2.7.8.5
   CDP-1,2-ditetradecanoylglycerol + Glycerol 3-phosphate => CMP + H+ + Phosphatidylglycerophosphate (ditetradecanoyl, n-C14:0)  (cytoplasm)
   Genes: g.1034.peg.516

17. phosphatidylglycerol phosphate phosphatase (n-C14:0) (PGPP140), EC 3.1.3.27
   H2O + Phosphatidylglycerophosphate (ditetradecanoyl, n-C14:0) => Phosphatidylglycerol (ditetradecanoyl, n-C14:0) + phosphate  (cytoplasm)
   Genes: g.1034.peg.2148

18. myristoyl-cardiolipin synthase (CLPNS140), EC 2.7.8.-
   2 Phosphatidylglycerol (ditetradecanoyl, n-C14:0) <=> cardiolipin (tetratetradecanoyl, n-C14:0) + Glycerol  (cytoplasm)
   Genes: g.1034.peg.2171

19. palmitoyl-cardiolipin synthase (CLPNS160), EC 2.7.8.-
   2 Phosphatidylglycerol (dihexadecanoyl, n-C16:0) <=> cardiolipin (tetrahexadecanoyl, n-C16:0) + Glycerol  (cytoplasm)
   Genes: g.1034.peg.2171

20. stearoyl-cardiolipin synthase (CLPNS180), EC 2.7.8.-
   2 Phosphatidylglycerol (dioctadecanoyl, n-C18:0) <=> cardiolipin (tetraoctadecanoyl, n-C18:0) + Glycerol  (cytoplasm)
   Genes: g.1034.peg.2171

21. anteisopentadecanoyl-cardiolipin synthase (CLPNSAI15), EC 2.7.8.-
   2 Phosphatidylglycerol (12-methyl-tetradecanoyl, anteiso-C15) <=> cardiolipin (12-methyl-tetradecanoyl, anteiso-C15) + Glycerol  (cytoplasm)
   Genes: g.1034.peg.2171

22. anteisoheptadecanoyl-cardiolipin synthase (CLPNSAI17), EC 2.7.8.-
   2 Phosphatidylglycerol (14-methyl-hexadecanoyl, anteiso-C17) <=> cardiolipin (14-methyl-hexadecanoyl, anteiso-C17) + Glycerol  (cytoplasm)
   Genes: g.1034.peg.2171

23. isotetradecanoyl-cardiolipin synthase (CLPNSI14), EC 2.7.8.-
   2 Phosphatidylglycerol (12-methyltridecanoyl, iso-C14) <=> cardiolipin (12-methyl-tridecanoyl, iso-C14) + Glycerol  (cytoplasm)
   Genes: g.1034.peg.2171

24. isopentadecanoyl-cardiolipin synthase (CLPNSI15), EC 2.7.8.-
   2 Phosphatidylglycerol (13-methyltetradecanoyl, iso-C15) <=> cardiolipin (13-methyl-tetradecanoyl, iso-C15) + Glycerol  (cytoplasm)
   Genes: g.1034.peg.2171

25. isohexadecanoyl-cardiolipin synthase (CLPNSI16), EC 2.7.8.-
   2 Phosphatidylglycerol (14-methylpentadecanoyl, iso-C16) <=> cardiolipin (14-methyl-pentadecanoyl, iso-C16) + Glycerol  (cytoplasm)
   Genes: g.1034.peg.2171

26. isoheptadecanoyl-cardiolipin synthase (CLPNSI17), EC 2.7.8.-
   2 Phosphatidylglycerol (15-methyl-hexadecanoyl, iso-C17) <=> cardiolipin (15-methyl-hexadecanoyl, iso-C17) + Glycerol  (cytoplasm)
   Genes: g.1034.peg.2171

27. Glycerol dehydrogenase (GLYCDx), EC 1.1.1.6
   Glycerol + NAD+ => glycerone + H+ + NADH  (cytoplasm)
   Genes: g.1034.peg.90 or g.1034.peg.90

28. dihydroxyacetone kinase (DHAK), EC 2.7.1.29
   ATP + glycerone => ADP + Dihydroxyacetone phosphate + H+  (cytoplasm)
   Genes: g.1034.peg.21

29. Glycerol-3-Phosphate Dehydrogenase (NAD) (G3PD1), EC 1.1.1.94
   Glycerol 3-phosphate + NAD+ <=> Dihydroxyacetone phosphate + H+ + NADH  (cytoplasm)
   Genes: g.1034.peg.724 or g.1034.peg.724

30. Phosphatidylserine syntase (n-C14:0) (PSSA140), EC 2.7.8.8
   CDP-1,2-ditetradecanoylglycerol + L-serine => CMP + H+ + phosphatidylserine (ditetradecanoyl, n-C14:0)  (cytoplasm)
   Genes: g.1034.peg.1034

31. Phosphatidylserine decarboxylase (n-C14:0) (PSD140), EC 4.1.1.65
   H+ + phosphatidylserine (ditetradecanoyl, n-C14:0) => CO2 + phosphatidylethanolamine (ditetradecanoyl, n-C14:0)  (cytoplasm)
   Genes: g.1034.peg.1339

32. stearoyl-1-acylglycerol-3-phosphate O-acyltransferase (ACOAAGPAT180), EC 2.3.1.51
   1-octadecanoyl-sn-glycerol 3-phosphate + Stearoyl-CoA (n-C18:0CoA) => CoA + 1,2-dioctadecanoyl-sn-glycerol 3-phosphate  (cytoplasm)
   Genes: g.1034.peg.2017

33. CDP-diacylglycerol synthetase (n-C18:0) (DASYN180), EC 2.7.7.41
   CTP + H+ + 1,2-dioctadecanoyl-sn-glycerol 3-phosphate => CDP-1,2-dioctadecanoylglycerol + Diphosphate  (cytoplasm)
   Genes: g.1034.peg.414

34. Phosphatidylglycerol synthase (n-C18:0) (PGSA180), EC 2.7.8.5
   CDP-1,2-dioctadecanoylglycerol + Glycerol 3-phosphate => CMP + H+ + Phosphatidylglycerophosphate (dioctadecanoyl, n-C18:0)  (cytoplasm)
   Genes: g.1034.peg.516

35. phosphatidylglycerol phosphate phosphatase (n-C18:0) (PGPP180), EC 3.1.3.27
   H2O + Phosphatidylglycerophosphate (dioctadecanoyl, n-C18:0) => Phosphatidylglycerol (dioctadecanoyl, n-C18:0) + phosphate  (cytoplasm)
   Genes: g.1034.peg.2148

36. Phosphatidylserine syntase (n-C18:0) (PSSA180), EC 2.7.8.8
   CDP-1,2-dioctadecanoylglycerol + L-serine => CMP + H+ + phosphatidylserine (dioctadecanoyl, n-C18:0)  (cytoplasm)
   Genes: g.1034.peg.1034

37. Phosphatidylserine decarboxylase (n-C18:0) (PSD180), EC 4.1.1.65
   H+ + phosphatidylserine (dioctadecanoyl, n-C18:0) => CO2 + phosphatidylethanolamine (dioctadecanoyl, n-C18:0)  (cytoplasm)
   Genes: g.1034.peg.1339

38. palmitoyl-1-acylglycerol-3-phosphate O-acyltransferase (ACOAAGPAT160), EC 2.3.1.51
   1-hexadecanoyl-sn-glycerol 3-phosphate + Palmitoyl-CoA (n-C16:0CoA) => CoA + 1,2-dihexadecanoyl-sn-glycerol 3-phosphate  (cytoplasm)
   Genes: g.1034.peg.2017

39. CDP-diacylglycerol synthetase (n-C16:0) (DASYN160), EC 2.7.7.41
   CTP + H+ + 1,2-dihexadecanoyl-sn-glycerol 3-phosphate => CDP-1,2-dihexadecanoylglycerol + Diphosphate  (cytoplasm)
   Genes: g.1034.peg.414

40. Phosphatidylglycerol synthase (n-C16:0) (PGSA160), EC 2.7.8.5
   CDP-1,2-dihexadecanoylglycerol + Glycerol 3-phosphate => CMP + H+ + Phosphatidylglycerophosphate (dihexadecanoyl, n-C16:0)  (cytoplasm)
   Genes: g.1034.peg.516

41. phosphatidylglycerol phosphate phosphatase (n-C16:0) (PGPP160), EC 3.1.3.27
   H2O + Phosphatidylglycerophosphate (dihexadecanoyl, n-C16:0) => Phosphatidylglycerol (dihexadecanoyl, n-C16:0) + phosphate  (cytoplasm)
   Genes: g.1034.peg.2148

42. Phosphatidylserine syntase (n-C16:0) (PSSA160), EC 2.7.8.8
   CDP-1,2-dihexadecanoylglycerol + L-serine => CMP + H+ + phosphatidylserine (dihexadecanoyl, n-C16:0)  (cytoplasm)
   Genes: g.1034.peg.1034

43. Phosphatidylserine decarboxylase (n-C16:0) (PSD160), EC 4.1.1.65
   H+ + phosphatidylserine (dihexadecanoyl, n-C16:0) => CO2 + phosphatidylethanolamine (dihexadecanoyl, n-C16:0)  (cytoplasm)
   Genes: g.1034.peg.1339

44. isotetradecanoyl-1-acylglycerol-3-phosphate O-acyltransferase (ACOAAGPATI14), EC 2.3.1.51
   1-isotetradecanoyl-sn-glycerol 3-phosphate (12-methyl-tridecanoyl, iso-C14) + fa1coa,Iso-C14:0 CoA Isotetradecanoyl-CoA => CoA + H+ + 1,2-diisotetradecanoyl-sn-glycerol 3-phosphate (12-methyl-tridecanoyl, iso-C14)  (cytoplasm)
   Genes: g.1034.peg.2017

45. isotetradecanoyl-phosphatidate cytidylyltransferase (DASYNI14), EC 2.7.7.41
   CTP + H+ + 1,2-diisotetradecanoyl-sn-glycerol 3-phosphate (12-methyl-tridecanoyl, iso-C14) => CDP-1,2-diisotetradecanoylglycerol (12-methyl-tridecanoyl, iso-C14) + Diphosphate  (cytoplasm)
   Genes: g.1034.peg.414

46. isotetradecanoyl-CDPdiacylglycerolsn-glycerol-3-phosphate 3-phosphatidyltransferase (PGSAI14), EC 2.7.8.5
   CDP-1,2-diisotetradecanoylglycerol (12-methyl-tridecanoyl, iso-C14) + Glycerol 3-phosphate => CMP + H+ + Phosphatidylglycerophosphate (12-methyltridecanoyl, iso-C14)  (cytoplasm)
   Genes: g.1034.peg.516

47. isotetradecanoyl-Phosphatidylglycerophosphate phosphohydrolase (PGPPI14), EC 3.1.3.27
   H2O + Phosphatidylglycerophosphate (12-methyltridecanoyl, iso-C14) => Phosphatidylglycerol (12-methyltridecanoyl, iso-C14) + phosphate  (cytoplasm)
   Genes: g.1034.peg.2148

48. isotetradecanoyl-CDPdiacylglycerol-serine O-phosphatidyltransferase (PSSAI14), EC 2.7.8.8
   CDP-1,2-diisotetradecanoylglycerol (12-methyl-tridecanoyl, iso-C14) + L-serine => CMP + H+ + Phosphatidylserine (12-methyl-tridecanoyl, iso-C14)  (cytoplasm)
   Genes: g.1034.peg.1034

49. isotetradecanoyl-phosphatidylserine decarboxylase (PSDI14), EC 4.1.1.65
   H+ + Phosphatidylserine (12-methyl-tridecanoyl, iso-C14) => CO2 + Phosphatidylethanolamine (12-methyl-tridecanoyl, iso-C14)  (cytoplasm)
   Genes: g.1034.peg.1339

50. isotetradecanoyl-glycerol-3-phosphate O-acyltransferase (G3PATI14), EC 2.3.1.15
   Glycerol 3-phosphate + H+ + fa1coa,Iso-C14:0 CoA Isotetradecanoyl-CoA => 1-isotetradecanoyl-sn-glycerol 3-phosphate (12-methyl-tridecanoyl, iso-C14) + CoA  (cytoplasm)
   Genes: g.1034.peg.1395 and g.1034.peg.999

51. isopentadecanoyl-1-acylglycerol-3-phosphate O-acyltransferase (ACOAAGPATI15), EC 2.3.1.51
   1-isopentadecanoyl-sn-glycerol 3-phosphate (13-methyl-tetradecanoyl, iso-C15) + fa3coa,Iso-C15:0 CoA Isopentadecanoyl-CoA => CoA + H+ + 1,2-diisopentadecanoyl-sn-glycerol 3-phosphate (13-methyl-tetradecanoyl, iso-C15)  (cytoplasm)
   Genes: g.1034.peg.2017

52. isopentadecanoyl-phosphatidate cytidylyltransferase (DASYNI15), EC 2.7.7.41
   CTP + H+ + 1,2-diisopentadecanoyl-sn-glycerol 3-phosphate (13-methyl-tetradecanoyl, iso-C15) => CDP-1,2-diisopentadecanoylglycerol (13-methyl-tetradecanoyl, iso-C15) + Diphosphate  (cytoplasm)
   Genes: g.1034.peg.414

53. isopentadecanoyl-CDPdiacylglycerolsn-glycerol-3-phosphate 3-phosphatidyltransferase (PGSAI15), EC 2.7.8.5
   CDP-1,2-diisopentadecanoylglycerol (13-methyl-tetradecanoyl, iso-C15) + Glycerol 3-phosphate => CMP + H+ + Phosphatidylglycerophosphate (13-methyltetradecanoyl, iso-C15)  (cytoplasm)
   Genes: g.1034.peg.516

54. isopentadecanoyl-Phosphatidylglycerophosphate phosphohydrolase (PGPPI15), EC 3.1.3.27
   H2O + Phosphatidylglycerophosphate (13-methyltetradecanoyl, iso-C15) => Phosphatidylglycerol (13-methyltetradecanoyl, iso-C15) + phosphate  (cytoplasm)
   Genes: g.1034.peg.2148

55. isopentadecanoyl-CDPdiacylglycerol-serine O-phosphatidyltransferase (PSSAI15), EC 2.7.8.8
   CDP-1,2-diisopentadecanoylglycerol (13-methyl-tetradecanoyl, iso-C15) + L-serine => CMP + H+ + Phosphatidylserine (13-methyl-tetradecanoyl, iso-C15)  (cytoplasm)
   Genes: g.1034.peg.1034

56. isopentadecanoyl-phosphatidylserine decarboxylase (PSDI15), EC 4.1.1.65
   H+ + Phosphatidylserine (13-methyl-tetradecanoyl, iso-C15) => CO2 + Phosphatidylethanolamine (13-methyl-tetradecanoyl, iso-C15)  (cytoplasm)
   Genes: g.1034.peg.1339

57. isopentadecanoyl-glycerol-3-phosphate O-acyltransferase (G3PATI15), EC 2.3.1.15
   Glycerol 3-phosphate + H+ + fa3coa,Iso-C15:0 CoA Isopentadecanoyl-CoA => 1-isopentadecanoyl-sn-glycerol 3-phosphate (13-methyl-tetradecanoyl, iso-C15) + CoA  (cytoplasm)
   Genes: g.1034.peg.1395 and g.1034.peg.999

58. isoheptadecanoyl-1-acylglycerol-3-phosphate O-acyltransferase (ACOAAGPATI17), EC 2.3.1.51
   1-isoheptadecanoyl-sn-glycerol 3-phosphate (15-methyl-hexadecanoyl, iso-C17) + fa11coa, Iso-C17:0 CoA Isoheptadecanoyl-CoA => CoA + 1,2-diisoheptadecanoyl-sn-glycerol 3-phosphate (15-methyl-hexadecanoyl, iso-C17)  (cytoplasm)
   Genes: g.1034.peg.2017

59. isoheptadecanoyl-phosphatidate cytidylyltransferase (DASYNI17), EC 2.7.7.41
   CTP + H+ + 1,2-diisoheptadecanoyl-sn-glycerol 3-phosphate (15-methyl-hexadecanoyl, iso-C17) => CDP-1,2-diisoheptadecanoylglycerol (15-methyl-hexadecanoyl, iso-C17) + Diphosphate  (cytoplasm)
   Genes: g.1034.peg.414

60. isoheptadecanoyl-CDPdiacylglycerolsn-glycerol-3-phosphate 3-phosphatidyltransferase (PGSAI17), EC 2.7.8.5
   CDP-1,2-diisoheptadecanoylglycerol (15-methyl-hexadecanoyl, iso-C17) + Glycerol 3-phosphate => CMP + H+ + Phosphatidylglycerophosphate (15-methyl-hexadecanoyl, iso-C17)  (cytoplasm)
   Genes: g.1034.peg.516

61. isoheptadecanoyl-Phosphatidylglycerophosphate phosphohydrolase (PGPPI17), EC 3.1.3.27
   H2O + Phosphatidylglycerophosphate (15-methyl-hexadecanoyl, iso-C17) => Phosphatidylglycerol (15-methyl-hexadecanoyl, iso-C17) + phosphate  (cytoplasm)
   Genes: g.1034.peg.2148

62. isoheptadecanoyl-CDPdiacylglycerol-serine O-phosphatidyltransferase (PSSAI17), EC 2.7.8.8
   CDP-1,2-diisoheptadecanoylglycerol (15-methyl-hexadecanoyl, iso-C17) + L-serine => CMP + H+ + Phosphatidylserine (15-methyl-hexadecanoyl, iso-C17)  (cytoplasm)
   Genes: g.1034.peg.1034

63. isoheptadecanoyl-phosphatidylserine decarboxylase (PSDI17), EC 4.1.1.65
   H+ + Phosphatidylserine (15-methyl-hexadecanoyl, iso-C17) => CO2 + Phosphatidylethanolamine (15-methyl-hexadecanoyl, iso-C17)  (cytoplasm)
   Genes: g.1034.peg.1339

64. isoheptadecanoyl-glycerol-3-phosphate O-acyltransferase (G3PATI17), EC 2.3.1.15
   Glycerol 3-phosphate + fa11coa, Iso-C17:0 CoA Isoheptadecanoyl-CoA => 1-isoheptadecanoyl-sn-glycerol 3-phosphate (15-methyl-hexadecanoyl, iso-C17) + CoA  (cytoplasm)
   Genes: g.1034.peg.1395 and g.1034.peg.999

65. isohexadecanoyl-1-acylglycerol-3-phosphate O-acyltransferase (ACOAAGPATI16), EC 2.3.1.51
   1-isohexadecanoyl-sn-glycerol 3-phosphate (14-methyl-pentadecanoyl, iso-C16) + fa6coa,Iso-C16:0 CoA Isohexadecanoyl-CoA => CoA + H+ + 1,2-diisohexadecanoyl-sn-glycerol 3-phosphate (14-methyl-pentadecanoyl, iso-C16)  (cytoplasm)
   Genes: g.1034.peg.2017

66. isohexadecanoyl-phosphatidate cytidylyltransferase (DASYNI16), EC 2.7.7.41
   CTP + H+ + 1,2-diisohexadecanoyl-sn-glycerol 3-phosphate (14-methyl-pentadecanoyl, iso-C16) => CDP-1,2-diisohexadecanoylglycerol (14-methyl-pentadecanoyl, iso-C16) + Diphosphate  (cytoplasm)
   Genes: g.1034.peg.414

67. isohexadecanoyl-CDPdiacylglycerolsn-glycerol-3-phosphate 3-phosphatidyltransferase (PGSAI16), EC 2.7.8.5
   CDP-1,2-diisohexadecanoylglycerol (14-methyl-pentadecanoyl, iso-C16) + Glycerol 3-phosphate => CMP + H+ + Phosphatidylglycerophosphate (14-methylpentadecanoyl, iso-C16)  (cytoplasm)
   Genes: g.1034.peg.516

68. isohexadecanoyl-Phosphatidylglycerophosphate phosphohydrolase (PGPPI16), EC 3.1.3.27
   H2O + Phosphatidylglycerophosphate (14-methylpentadecanoyl, iso-C16) => Phosphatidylglycerol (14-methylpentadecanoyl, iso-C16) + phosphate  (cytoplasm)
   Genes: g.1034.peg.2148

69. isohexadecanoyl-CDPdiacylglycerol-serine O-phosphatidyltransferase (PSSAI16), EC 2.7.8.8
   CDP-1,2-diisohexadecanoylglycerol (14-methyl-pentadecanoyl, iso-C16) + L-serine => CMP + H+ + Phosphatidylserine (14-methyl-pentadecanoyl, iso-C16)  (cytoplasm)
   Genes: g.1034.peg.1034

70. isohexadecanoyl-phosphatidylserine decarboxylase (PSDI16), EC 4.1.1.65
   H+ + Phosphatidylserine (14-methyl-pentadecanoyl, iso-C16) => CO2 + Phosphatidylethanolamine (14-methyl-pentadecanoyl, iso-C16)  (cytoplasm)
   Genes: g.1034.peg.1339

71. isohexadecanoyl-glycerol-3-phosphate O-acyltransferase (G3PATI16), EC 2.3.1.15
   Glycerol 3-phosphate + H+ + fa6coa,Iso-C16:0 CoA Isohexadecanoyl-CoA => 1-isohexadecanoyl-sn-glycerol 3-phosphate (14-methyl-pentadecanoyl, iso-C16) + CoA  (cytoplasm)
   Genes: g.1034.peg.1395 and g.1034.peg.999

72. anteisopentadecanoyl-1-acylglycerol-3-phosphate O-acyltransferase (ACOAAGPATAI15), EC 2.3.1.51
   1-anteisopentadecanoyl-sn-glycerol 3-phosphate (12-methyl-tetradecanoyl, anteiso-C15) + fa4coa,Anteiso-C15:0 CoA Anteisopentadecanoyl-CoA => CoA + H+ + 1,2-dianteisopentadecanoyl-sn-glycerol 3-phosphate (12-methyl-tetradecanoyl, anteiso-C15)  (cytoplasm)
   Genes: g.1034.peg.2017

73. anteisopentadecanoyl-phosphatidate cytidylyltransferase (DASYNAI15), EC 2.7.7.41
   CTP + H+ + 1,2-dianteisopentadecanoyl-sn-glycerol 3-phosphate (12-methyl-tetradecanoyl, anteiso-C15) => CDP-1,2-dianteisopentadecanoylglycerol (12-methyl-tetradecanoyl, anteiso-C15) + Diphosphate  (cytoplasm)
   Genes: g.1034.peg.414

74. anteisopentadecanoyl-CDPdiacylglycerolsn-glycerol-3-phosphate 3-phosphatidyltransferase (PGSAAI15), EC 2.7.8.5
   CDP-1,2-dianteisopentadecanoylglycerol (12-methyl-tetradecanoyl, anteiso-C15) + Glycerol 3-phosphate => CMP + H+ + Phosphatidylglycerophosphate (12-methyl-tetradecanoyl, anteiso-C15)  (cytoplasm)
   Genes: g.1034.peg.516

75. anteisopentadecanoyl-Phosphatidylglycerophosphate phosphohydrolase (PGPPAI15), EC 3.1.3.27
   H2O + Phosphatidylglycerophosphate (12-methyl-tetradecanoyl, anteiso-C15) => Phosphatidylglycerol (12-methyl-tetradecanoyl, anteiso-C15) + phosphate  (cytoplasm)
   Genes: g.1034.peg.2148

76. anteisopentadecanoyl-CDPdiacylglycerol-serine O-phosphatidyltransferase (PSSAAI15), EC 2.7.8.8
   CDP-1,2-dianteisopentadecanoylglycerol (12-methyl-tetradecanoyl, anteiso-C15) + L-serine => CMP + H+ + Phosphatidylserine (12-methyl-tetradecanoyl, anteiso-C15)  (cytoplasm)
   Genes: g.1034.peg.1034

77. anteisopentadecanoyl-phosphatidylserine decarboxylase (PSDAI15), EC 4.1.1.65
   H+ + Phosphatidylserine (12-methyl-tetradecanoyl, anteiso-C15) => CO2 + Phosphatidylethanolamine (12-methyl-tetradecanoyl, anteiso-C15)  (cytoplasm)
   Genes: g.1034.peg.1339

78. anteisopentadecanoyl-glycerol-3-phosphate O-acyltransferase (G3PATAI15), EC 2.3.1.15
   fa4coa,Anteiso-C15:0 CoA Anteisopentadecanoyl-CoA + Glycerol 3-phosphate + H+ => 1-anteisopentadecanoyl-sn-glycerol 3-phosphate (12-methyl-tetradecanoyl, anteiso-C15) + CoA  (cytoplasm)
   Genes: g.1034.peg.1395 and g.1034.peg.999

79. anteisoheptadecanoyl-1-acylglycerol-3-phosphate O-acyltransferase (ACOAAGPATAI17), EC 2.3.1.51
   1-anteisoheptadecanoyl-sn-glycerol 3-phosphate (14-methyl-hexadecanoyl, anteiso-C17) + fa12coa,Anteiso-C17:0 CoA Anteisoheptadecanoyl-CoA => CoA + 1,2-dianteisoheptadecanoyl-sn-glycerol 3-phosphate (14-methyl-hexadecanoyl, anteiso-C17)  (cytoplasm)
   Genes: g.1034.peg.2017

80. anteisoheptadecanoyl-phosphatidate cytidylyltransferase (DASYNAI17), EC 2.7.7.41
   CTP + H+ + 1,2-dianteisoheptadecanoyl-sn-glycerol 3-phosphate (14-methyl-hexadecanoyl, anteiso-C17) => CDP-1,2-dianteisoheptadecanoylglycerol (14-methyl-hexadecanoyl, anteiso-C17) + Diphosphate  (cytoplasm)
   Genes: g.1034.peg.414

81. anteisoheptadecanoyl-CDPdiacylglycerolsn-glycerol-3-phosphate 3-phosphatidyltransferase (PGSAAI17), EC 2.7.8.5
   CDP-1,2-dianteisoheptadecanoylglycerol (14-methyl-hexadecanoyl, anteiso-C17) + Glycerol 3-phosphate => CMP + H+ + Phosphatidylglycerophosphate (14-methyl-hexadecanoyl, anteiso-C17)  (cytoplasm)
   Genes: g.1034.peg.516

82. anteisoheptadecanoyl-Phosphatidylglycerophosphate phosphohydrolase (PGPPAI17), EC 3.1.3.27
   H2O + Phosphatidylglycerophosphate (14-methyl-hexadecanoyl, anteiso-C17) => Phosphatidylglycerol (14-methyl-hexadecanoyl, anteiso-C17) + phosphate  (cytoplasm)
   Genes: g.1034.peg.2148

83. anteisoheptadecanoyl-CDPdiacylglycerol-serine O-phosphatidyltransferase (PSSAAI17), EC 2.7.8.8
   CDP-1,2-dianteisoheptadecanoylglycerol (14-methyl-hexadecanoyl, anteiso-C17) + L-serine => CMP + H+ + Phosphatidylserine (14-methyl-hexadecanoyl, anteiso-C17)  (cytoplasm)
   Genes: g.1034.peg.1034

84. anteisoheptadecanoyl-phosphatidylserine decarboxylase (PSDAI17), EC 4.1.1.65
   H+ + Phosphatidylserine (14-methyl-hexadecanoyl, anteiso-C17) => CO2 + Phosphatidylethanolamine (14-methyl-hexadecanoyl, anteiso-C17)  (cytoplasm)
   Genes: g.1034.peg.1339

85. anteisoheptadecanoyl-glycerol-3-phosphate O-acyltransferase (G3PATAI17), EC 2.3.1.15
   fa12coa,Anteiso-C17:0 CoA Anteisoheptadecanoyl-CoA + Glycerol 3-phosphate => 1-anteisoheptadecanoyl-sn-glycerol 3-phosphate (14-methyl-hexadecanoyl, anteiso-C17) + CoA  (cytoplasm)
   Genes: g.1034.peg.1395 and g.1034.peg.999

86. diacylglycerol kinase (n-C12:0) (DAGK120), EC 2.7.1.107
   1,2-Diacyl-sn-glycerol (didodecanoyl, n-C12:0) + ATP => ADP + H+ + 1,2-didodecanoyl-sn-glycerol 3-phosphate  (cytoplasm)
   Genes: g.1034.peg.2285

87. CDP-diacylglycerol synthetase (n-C12:0) (DASYN120), EC 2.7.7.41
   CTP + H+ + 1,2-didodecanoyl-sn-glycerol 3-phosphate => CDP-1,2-didodecanoylglycerol + Diphosphate  (cytoplasm)
   Genes: g.1034.peg.414

88. Phosphatidylglycerol synthase (n-C12:0) (PGSA120), EC 2.7.8.5
   CDP-1,2-didodecanoylglycerol + Glycerol 3-phosphate => CMP + H+ + Phosphatidylglycerophosphate (didodecanoyl, n-C12:0)  (cytoplasm)
   Genes: g.1034.peg.516

89. phosphatidylglycerol phosphate phosphatase (n-C14:0) (PGPP120), EC 3.1.3.27
   H2O + Phosphatidylglycerophosphate (didodecanoyl, n-C12:0) => Phosphatidylglycerol (didodecanoyl, n-C12:0) + phosphate  (cytoplasm)
   Genes: g.1034.peg.2148

90. Phosphatidylserine syntase (n-C12:0) (PSSA120), EC 2.7.8.8
   CDP-1,2-didodecanoylglycerol + L-serine => CMP + H+ + phosphatidylserine (didodecanoyl, n-C12:0)  (cytoplasm)
   Genes: g.1034.peg.1034

91. Phosphatidylserine decarboxylase (n-C12:0) (PSD120), EC 4.1.1.65
   H+ + phosphatidylserine (didodecanoyl, n-C12:0) => CO2 + phosphatidylethanolamine (didodecanoyl, n-C12:0)  (cytoplasm)
   Genes: g.1034.peg.1339

92. diacylglycerol kinase (n-C14:0) (DAGK140), EC 2.7.1.107
   1,2-Diacyl-sn-glycerol (ditetradecanoyl, n-C14:0) + ATP => ADP + H+ + 1,2-ditetradecanoyl-sn-glycerol 3-phosphate  (cytoplasm)
   Genes: g.1034.peg.2285

93. diacylglycerol kinase (n-C14:1) (DAGK141), EC 2.7.1.107
   1,2-Diacyl-sn-glycerol (ditetradec-7-enoyl, n-C14:1) + ATP => ADP + H+ + 1,2-ditetradec-7-enoyl-sn-glycerol 3-phosphate  (cytoplasm)
   Genes: g.1034.peg.2285

94. CDP-diacylglycerol synthetase (n-C14:1) (DASYN141), EC 2.7.7.41
   CTP + H+ + 1,2-ditetradec-7-enoyl-sn-glycerol 3-phosphate => CDP-1,2-ditetradec-7-enoylglycerol + Diphosphate  (cytoplasm)
   Genes: g.1034.peg.414

95. Phosphatidylglycerol synthase (n-C14:1) (PGSA141), EC 2.7.8.5
   CDP-1,2-ditetradec-7-enoylglycerol + Glycerol 3-phosphate => CMP + H+ + Phosphatidylglycerophosphate (ditetradec-7-enoyl, n-C14:1)  (cytoplasm)
   Genes: g.1034.peg.516

96. phosphatidylglycerol phosphate phosphatase (n-C14:1) (PGPP141), EC 3.1.3.27
   H2O + Phosphatidylglycerophosphate (ditetradec-7-enoyl, n-C14:1) => Phosphatidylglycerol (ditetradec-7-enoyl, n-C14:1) + phosphate  (cytoplasm)
   Genes: g.1034.peg.2148

97. Phosphatidylserine syntase (n-C14:1) (PSSA141), EC 2.7.8.8
   CDP-1,2-ditetradec-7-enoylglycerol + L-serine => CMP + H+ + phosphatidylserine (ditetradec-7-enoyl, n-C14:1)  (cytoplasm)
   Genes: g.1034.peg.1034

98. Phosphatidylserine decarboxylase (n-C14:1) (PSD141), EC 4.1.1.65
   H+ + phosphatidylserine (ditetradec-7-enoyl, n-C14:1) => CO2 + phosphatidylethanolamine (ditetradec-7-enoyl, n-C14:1)  (cytoplasm)
   Genes: g.1034.peg.1339

99. diacylglycerol kinase (n-C16:0) (DAGK160), EC 2.7.1.107
   1,2-Diacyl-sn-glycerol (dihexadecanoyl, n-C16:0) + ATP => ADP + H+ + 1,2-dihexadecanoyl-sn-glycerol 3-phosphate  (cytoplasm)
   Genes: g.1034.peg.2285

100. diacylglycerol kinase (n-C16:1) (DAGK161), EC 2.7.1.107
   1,2-Diacyl-sn-glycerol (dihexadec-9-enoyl, n-C16:1) + ATP => ADP + H+ + 1,2-dihexadec-9-enoyl-sn-glycerol 3-phosphate  (cytoplasm)
   Genes: g.1034.peg.2285

101. CDP-diacylglycerol synthetase (n-C16:1) (DASYN161), EC 2.7.7.41
   CTP + H+ + 1,2-dihexadec-9-enoyl-sn-glycerol 3-phosphate => CDP-1,2-dihexadec-9-enoylglycerol + Diphosphate  (cytoplasm)
   Genes: g.1034.peg.414

102. Phosphatidylglycerol synthase (n-C16:1) (PGSA161), EC 2.7.8.5
   CDP-1,2-dihexadec-9-enoylglycerol + Glycerol 3-phosphate => CMP + H+ + Phosphatidylglycerophosphate (dihexadec-9-enoyl, n-C16:1)  (cytoplasm)
   Genes: g.1034.peg.516

103. phosphatidylglycerol phosphate phosphatase (n-C16:1) (PGPP161), EC 3.1.3.27
   H2O + Phosphatidylglycerophosphate (dihexadec-9-enoyl, n-C16:1) => Phosphatidylglycerol (dihexadec-9-enoyl, n-C16:1) + phosphate  (cytoplasm)
   Genes: g.1034.peg.2148

104. Phosphatidylserine syntase (n-C16:1) (PSSA161), EC 2.7.8.8
   CDP-1,2-dihexadec-9-enoylglycerol + L-serine => CMP + H+ + phosphatidylserine (dihexadec-9-enoyl, n-C16:1)  (cytoplasm)
   Genes: g.1034.peg.1034

105. Phosphatidylserine decarboxylase (n-C16:1) (PSD161), EC 4.1.1.65
   H+ + phosphatidylserine (dihexadec-9-enoyl, n-C16:1) => CO2 + phosphatidylethanolamine (dihexadec-9enoyl, n-C16:1)  (cytoplasm)
   Genes: g.1034.peg.1339

106. diacylglycerol kinase (n-C18:0) (DAGK180), EC 2.7.1.107
   1,2-Diacyl-sn-glycerol (dioctadecanoyl, n-C18:0) + ATP => ADP + H+ + 1,2-dioctadecanoyl-sn-glycerol 3-phosphate  (cytoplasm)
   Genes: g.1034.peg.2285

107. diacylglycerol kinase (n-C18:1) (DAGK181), EC 2.7.1.107
   1,2-Diacyl-sn-glycerol (dioctadec-11-enoyl, n-C18:1) + ATP => ADP + H+ + 1,2-dioctadec-11-enoyl-sn-glycerol 3-phosphate  (cytoplasm)
   Genes: g.1034.peg.2285

108. CDP-diacylglycerol synthetase (n-C18:1) (DASYN181), EC 2.7.7.41
   CTP + H+ + 1,2-dioctadec-11-enoyl-sn-glycerol 3-phosphate => CDP-1,2-dioctadec-11-enoylglycerol + Diphosphate  (cytoplasm)
   Genes: g.1034.peg.414

109. Phosphatidylglycerol synthase (n-C18:1) (PGSA181), EC 2.7.8.5
   CDP-1,2-dioctadec-11-enoylglycerol + Glycerol 3-phosphate => CMP + H+ + Phosphatidylglycerophosphate (dioctadec-11-enoyl, n-C18:1)  (cytoplasm)
   Genes: g.1034.peg.516

110. phosphatidylglycerol phosphate phosphatase (n-C18:1) (PGPP181), EC 3.1.3.27
   H2O + Phosphatidylglycerophosphate (dioctadec-11-enoyl, n-C18:1) => Phosphatidylglycerol (dioctadec-11-enoyl, n-C18:1) + phosphate  (cytoplasm)
   Genes: g.1034.peg.2148

111. Phosphatidylserine syntase (n-C18:1) (PSSA181), EC 2.7.8.8
   CDP-1,2-dioctadec-11-enoylglycerol + L-serine => CMP + H+ + phosphatidylserine (dioctadec-11-enoyl, n-C18:1)  (cytoplasm)
   Genes: g.1034.peg.1034

112. Phosphatidylserine decarboxylase (n-C18:1) (PSD181), EC 4.1.1.65
   H+ + phosphatidylserine (dioctadec-11-enoyl, n-C18:1) => CO2 + phosphatidylethanolamine (dioctadec-11-enoyl, n-C18:1)  (cytoplasm)
   Genes: g.1034.peg.1339

113. glycerol-3-phosphate acyltransferase (C12:0) (G3PAT120), EC 2.3.1.15
   Dodecanoyl-ACP (n-C12:0ACP) + Glycerol 3-phosphate => 1-acyl-sn-glycerol 3-phosphate(2-) + acyl carrier protein  (cytoplasm)
   Genes: g.1034.peg.999 and g.1034.peg.1395

114. 1-tetradecanoyl-sn-glycerol 3-phosphate O-acyltransferase (n-C12:0) (AGPAT120), EC 2.3.1.51
   1-acyl-sn-glycerol 3-phosphate(2-) + Dodecanoyl-ACP (n-C12:0ACP) => acyl carrier protein + 1,2-didodecanoyl-sn-glycerol 3-phosphate  (cytoplasm)
   Genes: g.1034.peg.2017

115. glycerol-3-phosphate acyltransferase (C14:0) (G3PAT140), EC 2.3.1.15
   Glycerol 3-phosphate + Myristoyl-ACP (n-C14:0ACP) => 1-tetradecanoyl-sn-glycerol 3-phosphate + acyl carrier protein  (cytoplasm)
   Genes: g.1034.peg.1395 and g.1034.peg.999

116. 1-tetradecanoyl-sn-glycerol 3-phosphate O-acyltransferase (n-C14:0) (AGPAT140), EC 2.3.1.51
   1-tetradecanoyl-sn-glycerol 3-phosphate + Myristoyl-ACP (n-C14:0ACP) => acyl carrier protein + 1,2-ditetradecanoyl-sn-glycerol 3-phosphate  (cytoplasm)
   Genes: g.1034.peg.2017

117. glycerol-3-phosphate acyltransferase (C14:1) (G3PAT141), EC 2.3.1.15
   Glycerol 3-phosphate + cis-tetradec-7-enoyl-[acyl-carrier protein] (n-C14:1) => 1-tetradec-7-enoyl-sn-glycerol 3-phosphate + acyl carrier protein  (cytoplasm)
   Genes: g.1034.peg.1395 and g.1034.peg.999

118. 1-tetradec-7-enoyl-sn-glycerol 3-phosphate O-acyltransferase (n-C14:1) (AGPAT141), EC 2.3.1.51
   1-tetradec-7-enoyl-sn-glycerol 3-phosphate + cis-tetradec-7-enoyl-[acyl-carrier protein] (n-C14:1) => acyl carrier protein + 1,2-ditetradec-7-enoyl-sn-glycerol 3-phosphate  (cytoplasm)
   Genes: g.1034.peg.2017

119. glycerol-3-phosphate acyltransferase (C16:0) (G3PAT160), EC 2.3.1.15
   Glycerol 3-phosphate + Palmitoyl-ACP (n-C16:0ACP) => 1-hexadecanoyl-sn-glycerol 3-phosphate + acyl carrier protein  (cytoplasm)
   Genes: g.1034.peg.1395 and g.1034.peg.999

120. 1-hexadecanoyl-sn-glycerol 3-phosphate O-acyltransferase (n-C16:0) (AGPAT160), EC 2.3.1.51
   1-hexadecanoyl-sn-glycerol 3-phosphate + Palmitoyl-ACP (n-C16:0ACP) => acyl carrier protein + 1,2-dihexadecanoyl-sn-glycerol 3-phosphate  (cytoplasm)
   Genes: g.1034.peg.2017

121. glycerol-3-phosphate acyltransferase (C16:1) (G3PAT161), EC 2.3.1.15
   Glycerol 3-phosphate + cis-hexadec-9-enoyl-[acyl-carrier protein] (n-C16:1) => 1-hexadec-9-enoyl-sn-glycerol 3-phosphate + acyl carrier protein  (cytoplasm)
   Genes: g.1034.peg.1395 and g.1034.peg.999

122. 1-hexadec-7-enoyl-sn-glycerol 3-phosphate O-acyltransferase (n-C16:1) (AGPAT161), EC 2.3.1.51
   1-hexadec-9-enoyl-sn-glycerol 3-phosphate + cis-hexadec-9-enoyl-[acyl-carrier protein] (n-C16:1) => acyl carrier protein + 1,2-dihexadec-9-enoyl-sn-glycerol 3-phosphate  (cytoplasm)
   Genes: g.1034.peg.2017

123. glycerol-3-phosphate acyltransferase (C18:0) (G3PAT180), EC 2.3.1.15
   Glycerol 3-phosphate + Octadecanoyl-ACP (n-C18:0ACP) => 1-octadecanoyl-sn-glycerol 3-phosphate + acyl carrier protein  (cytoplasm)
   Genes: g.1034.peg.1395 and g.1034.peg.999

124. 1-octadecanoyl-sn-glycerol 3-phosphate O-acyltransferase (n-C18:0) (AGPAT180), EC 2.3.1.51
   1-octadecanoyl-sn-glycerol 3-phosphate + Octadecanoyl-ACP (n-C18:0ACP) => acyl carrier protein + 1,2-dioctadecanoyl-sn-glycerol 3-phosphate  (cytoplasm)
   Genes: g.1034.peg.2017

125. glycerol-3-phosphate acyltransferase (C18:1) (G3PAT181), EC 2.3.1.15
   Glycerol 3-phosphate + cis-octadec-11-enoyl-[acyl-carrier protein] (n-C18:1) => 1-octadec-11-enoyl-sn-glycerol 3-phosphate + acyl carrier protein  (cytoplasm)
   Genes: g.1034.peg.1395 and g.1034.peg.999

126. 1-octadec-7-enoyl-sn-glycerol 3-phosphate O-acyltransferase (n-C18:1) (AGPAT181), EC 2.3.1.51
   1-octadec-11-enoyl-sn-glycerol 3-phosphate + cis-octadec-11-enoyl-[acyl-carrier protein] (n-C18:1) => acyl carrier protein + 1,2-dioctadec-11-enoyl-sn-glycerol 3-phosphate  (cytoplasm)
   Genes: g.1034.peg.2017

127. glycerol-3-phosphate dehydrogenase (NADP) (G3PD2), EC 1.1.1.94
   Glycerol 3-phosphate + NADP+ => Dihydroxyacetone phosphate + H+ + NADPH  (cytoplasm)
   Genes: g.1034.peg.724 or g.1034.peg.724

128. glycerol 3 phosphate dehydrogenase FAD irreversible (G3PD8i)
   FAD + Glycerol 3-phosphate => Dihydroxyacetone phosphate + FADH2  (cytoplasm)
   Genes: g.1034.peg.2126

129. anteisoheptadecanoyl-Diacylglycerol kinase (IAHDGK), EC 2.7.1.107
   1,2-Dianteisoheptadecanoyl-sn-glycerol + ATP => ADP + H+ + 1,2-dianteisoheptadecanoyl-sn-glycerol 3-phosphate (14-methyl-hexadecanoyl, anteiso-C17)  (cytoplasm)
   Genes: g.1034.peg.2285

130. anteisopentadecanoyl-Diacylglycerol kinase (IAPDGK), EC 2.7.1.107
   1,2-Dianteisopentadecanoyl-sn-glycerol + ATP => ADP + H+ + 1,2-dianteisopentadecanoyl-sn-glycerol 3-phosphate (12-methyl-tetradecanoyl, anteiso-C15)  (cytoplasm)
   Genes: g.1034.peg.2285

131. isoheptadecanoyl-Diacylglycerol kinase (IHDGK), EC 2.7.1.107
   1,2-Diisoheptadecanoyl-sn-glycerol + ATP => ADP + H+ + 1,2-diisoheptadecanoyl-sn-glycerol 3-phosphate (15-methyl-hexadecanoyl, iso-C17)  (cytoplasm)
   Genes: g.1034.peg.2285

132. isohexadecanoyl-Diacylglycerol kinase (IHXDGK), EC 2.7.1.107
   1,2-Diisohexadecanoyl-sn-glycerol + ATP => ADP + H+ + 1,2-diisohexadecanoyl-sn-glycerol 3-phosphate (14-methyl-pentadecanoyl, iso-C16)  (cytoplasm)
   Genes: g.1034.peg.2285

133. isopentadecanoyl-Diacylglycerol kinase (IPDGK), EC 2.7.1.107
   1,2-Diisopentadecanoyl-sn-glycerol + ATP => ADP + H+ + 1,2-diisopentadecanoyl-sn-glycerol 3-phosphate (13-methyl-tetradecanoyl, iso-C15)  (cytoplasm)
   Genes: g.1034.peg.2285

134. isotetradecanoyl-Diacylglycerol kinase (ITDGK), EC 2.7.1.107
   1,2-Diisotetradecanoyl-sn-glycerol + ATP => ADP + H+ + 1,2-diisotetradecanoyl-sn-glycerol 3-phosphate (12-methyl-tridecanoyl, iso-C14)  (cytoplasm)
   Genes: g.1034.peg.2285

135. Phosphoethanolamine Cytidyltransferase (PETHCT), EC 2.7.7.14
   CTP + O-phosphonatoethanaminium(1-) + H+ => CDP-ethanolamine(1-) + Diphosphate  (cytoplasm)
   Genes: g.1034.peg.1860